Pathway: Propanoate metabolism - Terriglobus albidus
KEGG pathway talb00640
Organism: Terriglobus albidus (Prokaryotes > Bacteria > Acidobacteriota > Terriglobus)
Projected from a reference pathway through KEGG orthologs, so not all of it need apply to this organism.
Class: Metabolism > Carbohydrate metabolism

## Reactions
- 3-Oxopropanoate => Acetyl-CoA. 3-Oxopropanoate + CoA + NAD+ <=> Acetyl-CoA + CO2 + NADH + H+ (R00705, EC 1.2.1.18, 1.2.1.27). Catalysed by malonate-semialdehyde dehydrogenase (acetylating) / methylmalonate-semialdehyde dehydrogenase: FTW19_21180.
- 3-Oxopropanoate => Acetyl-CoA. 3-Oxopropanoate + CoA + NADP+ <=> Acetyl-CoA + CO2 + NADPH + H+ (R00706, EC 1.2.1.18). Catalysed by malonate-semialdehyde dehydrogenase (acetylating) / methylmalonate-semialdehyde dehydrogenase: FTW19_21180.
- Oxaloacetate + Propanoyl-CoA <=> 2-Methylcitrate. 2-Methylcitrate + CoA <=> Propanoyl-CoA + Oxaloacetate + H2O (R00931, EC 2.3.3.5). Catalysed by 2-methylcitrate synthase: FTW19_06665, prpC (FTW19_07930).
- 2-Methylcitrate => (Z)-But-2-ene-1,2,3-tricarboxylate. 2-Methylcitrate <=> (Z)-But-2-ene-1,2,3-tricarboxylate + H2O (R04424, EC 4.2.1.79). Catalysed by 2-methylcitrate dehydratase: FTW19_07935.
- (Z)-But-2-ene-1,2,3-tricarboxylate <=> (2S,3R)-3-Hydroxybutane-1,2,3-tricarboxylate. (2S,3R)-3-Hydroxybutane-1,2,3-tricarboxylate <=> (Z)-But-2-ene-1,2,3-tricarboxylate + H2O (R04425, EC 4.2.1.99). Catalysed by aconitate hydratase A / 2-methylisocitrate dehydratase: acnA (FTW19_01245).
- (2S,3R)-3-Hydroxybutane-1,2,3-tricarboxylate <=> Succinate. (2S,3R)-3-Hydroxybutane-1,2,3-tricarboxylate <=> Pyruvate + Succinate (R00409, EC 4.1.3.30). Catalysed by isocitrate/methylisocitrate lyase: aceA (FTW19_20125); methylisocitrate lyase: prpB (FTW19_07925).
- Propanoyl-CoA <=> Propionyladenylate. Propionyladenylate + CoA <=> AMP + Propanoyl-CoA (R00926, EC 6.2.1.1). Catalysed by acetyl-CoA synthetase: acs (FTW19_08530).
- Propionyladenylate <=> Propanoate. ATP + Propanoate <=> Diphosphate + Propionyladenylate (R01354, EC 6.2.1.1). Catalysed by acetyl-CoA synthetase: acs.
- Thiamin diphosphate + 2-Oxobutanoate => 2-(alpha-Hydroxypropyl)thiamine diphosphate. 2-Oxobutanoate + Thiamin diphosphate <=> 2-(alpha-Hydroxypropyl)thiamine diphosphate + CO2 (R10996, EC 1.2.4.4). Catalysed by 2-oxoisovalerate dehydrogenase E1 component: FTW19_14685.
- 2-(alpha-Hydroxypropyl)thiamine diphosphate + Enzyme N6-(lipoyl)lysine <=> Enzyme N6-(S-propyldihydrolipoyl)lysine + Thiamin diphosphate (R10997, EC 1.2.4.4). Catalysed by 2-oxoisovalerate dehydrogenase E1 component: FTW19_14685.
- Enzyme N6-(dihydrolipoyl)lysine => Enzyme N6-(lipoyl)lysine. Enzyme N6-(dihydrolipoyl)lysine + NAD+ <=> Enzyme N6-(lipoyl)lysine + NADH + H+ (R07618, EC 1.8.1.4). Catalysed by dihydrolipoyl dehydrogenase: lpdA (FTW19_03295).
- Propanoate <=> Propanoyl phosphate. ATP + Propanoate <=> ADP + Propanoyl phosphate (R01353, EC 2.7.2.1). Catalysed by acetate kinase: FTW19_02755.
- beta-Alanine <=> 3-Oxopropanoate. beta-Alanine + 2-Oxoglutarate <=> 3-Oxopropanoate + L-Glutamate (R00908, EC 2.6.1.19). Catalysed by 4-aminobutyrate aminotransferase: FTW19_07990.
- Acetyl-CoA => Malonyl-CoA. ATP + Acetyl-CoA + HCO3- <=> ADP + Orthophosphate + Malonyl-CoA (R00742, EC 6.4.1.2). Catalysed by acetyl-CoA carboxylase, biotin carboxylase subunit: accC (FTW19_15305); acetyl-CoA carboxylase carboxyl transferase subunit alpha: FTW19_14800; acetyl-CoA carboxylase carboxyl transferase subunit beta: FTW19_02900; acetyl-CoA carboxylase biotin carboxyl carrier protein: accB (FTW19_15310).
- (S)-Methylmalonate semialdehyde => Propanoyl-CoA. (S)-Methylmalonate semialdehyde + CoA + NAD+ <=> Propanoyl-CoA + CO2 + NADH + H+ (R00935, EC 1.2.1.27). Catalysed by malonate-semialdehyde dehydrogenase (acetylating) / methylmalonate-semialdehyde dehydrogenase: FTW19_21180.
- Succinate <=> Succinyl-CoA. ATP + Succinate + CoA <=> ADP + Orthophosphate + Succinyl-CoA (R00405, EC 6.2.1.5). Catalysed by succinyl-CoA synthetase alpha subunit: sucD (FTW19_06945); succinyl-CoA synthetase beta subunit: sucC (FTW19_06940).

## Compounds on the reference map, across all species
Acetyl-CoA; Succinate; Thiamin diphosphate; Malonyl-CoA; Succinyl-CoA; beta-Alanine; Propanoyl-CoA; 2-Oxobutanoate; Glycerone phosphate; Propanoate; (S)-Lactate; 3-Oxopropanoate; (S)-Lactaldehyde; Propanal; Acrylic acid; Methylglyoxal; Propane-1,2-diol; (S)-Methylmalonyl-CoA; Propynoate; Lactoyl-CoA; Propenoyl-CoA; 3-Hydroxypropanoate; (R)-Methylmalonyl-CoA; Methylmalonate; 2-Methylcitrate; beta-Alanyl-CoA; Propanoyl phosphate; (Z)-But-2-ene-1,2,3-tricarboxylate; (2S,3R)-3-Hydroxybutane-1,2,3-tricarboxylate; Hydroxyacetone; 3-Hydroxypropionyl-CoA; Propane-1-ol; Propionyladenylate; 2-Hydroxybutanoic acid; 3-Oxopropionyl-CoA; (S)-Methylmalonate semialdehyde; Enzyme N6-(lipoyl)lysine; Enzyme N6-(dihydrolipoyl)lysine; 2-(alpha-Hydroxypropyl)thiamine diphosphate; Enzyme N6-(S-propyldihydrolipoyl)lysine; 2-Methyl-trans-aconitate

## Modules complete in this genome
- Methylcitrate cycle (M00982)

## Related pathways
- Glycolysis / Gluconeogenesis; Citrate cycle (TCA cycle); Glycine, serine and threonine metabolism; Cysteine and methionine metabolism; Valine, leucine and isoleucine degradation; beta-Alanine metabolism; Pyruvate metabolism; C5-Branched dibasic acid metabolism; Pantothenate and CoA biosynthesis
